Organism: Rattus norvegicus (translated from human by orthology)
Evidence: text mining, prediction, high-throughput screens or automatic expansion of pathway diagrams; not curated as such by hand

Text-mined or predicted regulation:
Transcription factors without a cited paper, each regulates transcription of [this gene product]: Ep300 [ENCODE-distal]; Foxa1 [PAZAR, DoRothEA confidence D]

Target: A6KUC6
Identifier: A6KUC6